A KEGG organism pathway
Organism: Paenibacillus kyungheensis (Prokaryotes > Bacteria > Bacilli > Paenibacillus)
The steps and any description are KEGG's general ones. This genome's genes are matched to them by orthology.
Only part of this genome's gene assignments is listed here.

## Reactions
4-Chlorocatechol => 5-Chloro-2-hydroxymuconic semialdehyde. 4-Chlorocatechol + Oxygen <=> 5-Chloro-2-hydroxymuconic semialdehyde (R05406, EC 1.13.11.2). Catalysed by catechol 2,3-dioxygenase: PQ456_10410.

This pathway is Chlorocyclohexane and chlorobenzene degradation - Paenibacillus kyungheensis.
KEGG pathway pka00361
Class: Metabolism > Xenobiotics biodegradation and metabolism
